glycine biosynthesis I

Organism: Zea mays CML333
Source: MaizeGDB_E2P2_CML333 E2P2 pathway table (computationally predicted pathway/genome database)

Reaction steps:
1. L-serine + a tetrahydrofolate <=> glycine + a 5,10-methylenetetrahydrofolate + H2O (EC 2.1.2.1; GLYOHMETRANS-RXN)
   enzyme: glycine hydroxymethyltransferase, encoded by Zm00026ab030020, Zm00026ab049900, Zm00026ab056810, Zm00026ab147020, Zm00026ab162000, Zm00026ab171730, Zm00026ab172300, Zm00026ab321750, Zm00026ab348430, Zm00026ab357390, Zm00026ab369190

Genes (11): Zm00026ab030020, Zm00026ab049900, Zm00026ab056810, Zm00026ab147020, Zm00026ab162000, Zm00026ab171730, Zm00026ab172300, Zm00026ab321750, Zm00026ab348430, Zm00026ab357390, Zm00026ab369190

Identifier: GLYSYN-PWY
Pathway class: Glycine Biosynthesis
Linked pathways: L-serine -> L-serine biosynthesis I
Evidence in the reference record: experimental

Summary (from the reference record of this pathway):
General Background Saccharomyces cerevisiae can biosynthesize glycine via three different pathways. When the cells are grown with glucose as the carbon source, two alternative pathways operate. In one pathway L-threonine aldolase, encoded by GLY1, produces glycine from L-threonine (which is produced from the glycolytic intermediate oxaloacetate) (see glycine biosynthesis IV). In the other pathway glycine is formed from L-serine (a product of 3-phospho-D-glycerate, another glycolytic intermediate) via two serine hydroxymethyltransferases - a cytosolic enzyme (SHMT2) and a mitochondrial enzyme (SHMT1) (see glycine biosynthesis I). The two isoforms are reported to work in opposite directions, depending on the culture conditions [PMID 9398220]. When the cells are grown with a non-fermentable carbon source, such as ethanol and acetate, glycine is produced from glyoxylate, a product of the glyoxylate cycle, by the enzyme alanine--glyoxylate aminotransferase 1 (see glycine biosynthesis III). About This Pathway This single reaction pathway, catalyzed by serine hydroxymethyltransferase, is the major pathway for biosynthesis of glycine in Escherichia coli K-12, and the main source for one carbon units, which are stored in the form of 5,10-methylenetetrahydropteroyl mono-L-glutamate. In Saccharomyces cerevisiae, mitochondrial and cytoplasmic serine hydroxymethyltransferase (SHMT) isozymes are encoded by distinct nuclear genes (SHM1 and SHM2). As in Escherichia coli, SHMT is the major provider of not only glycine, but also of one-carbon units [PMID 9398220]. When yeast was grown on L-serine as the primary one-carbon source, the cytoplasmic isozyme was the main provider of glycine and one-carbon groups for purine synthesis. When grown on glycine, the mitochondrial SHMT was the predominant isozyme catalyzing the synthesis of serine from glycine and one-carbon units. However, when both serine and glycine were present, the mitochondrial SHMT made a significant contribution of one-carbon units, but not glycine, for purine synthesis [PMID 9398220].
